L-methionine biosynthesis via salvage pathway in Cellulomonas denverensis

Class: Amino-acid biosynthesis. Proteins placed by automatic annotation (unreviewed entries).

Other members. Genes: mtnN (HGA03_08250, A0A7X6KUQ7)
